A KEGG organism pathway
Organism: Aurantivibrio plasticivorans 4NK60-0013 (Prokaryotes > Bacteria > other Gammaproteobacteria > Cellvibrionales)
Genes are placed on KEGG's reference pathway by orthology. The organism may not use every step.
Only part of this genome's gene assignments is listed here.

Reactions
  2-(Formamido)-N1-(5'-phosphoribosyl)acetamidine => Aminoimidazole ribotide. ATP + 2-(Formamido)-N1-(5'-phosphoribosyl)acetamidine <=> ADP + Orthophosphate + Aminoimidazole ribotide (R04208, EC 6.3.3.1). Catalysed by phosphoribosylformylglycinamidine cyclo-ligase: purM (NBRC116180_11820).
  Xanthosine 5'-phosphate => GMP. ATP + Xanthosine 5'-phosphate + Ammonia <=> AMP + Diphosphate + GMP (R01230, EC 6.3.5.2). Catalysed by GMP synthase (glutamine-hydrolysing): guaA (NBRC116180_13490).
  Xanthosine 5'-phosphate => GMP. ATP + Xanthosine 5'-phosphate + L-Glutamine + H2O <=> AMP + Diphosphate + GMP + L-Glutamate (R01231, EC 6.3.5.2). Catalysed by GMP synthase (glutamine-hydrolysing): guaA.
  Urea => HCO3- + Ammonia. Urea + 2 H2O <=> HCO3- + 2 Ammonia (R13420, EC 3.5.1.5). Catalysed by urease subunit alpha: ureC (NBRC116180_01340).
  ATP => AMP. ATP + H2O <=> AMP + Diphosphate (R00087, EC 3.6.1.9). Catalysed by nucleoside triphosphate diphosphatase: mazG (NBRC116180_23030).
  GTP => GMP. GTP + H2O <=> GMP + Diphosphate (R00426, EC 3.6.1.9). Catalysed by nucleoside triphosphate diphosphatase: mazG.
  ITP => IMP. ITP + H2O <=> IMP + Diphosphate (R00720, EC 3.6.1.66, 3.6.1.8). Catalysed by nucleoside triphosphate diphosphatase: mazG.
  Sulfate => Adenylyl sulfate. ATP + Sulfate <=> Diphosphate + Adenylyl sulfate (R00529, EC 2.7.7.4). Catalysed by sulfate adenylyltransferase subunit 2: cysD (NBRC116180_21890).

This pathway is Purine metabolism - Aurantivibrio plasticivorans 4NK60-0013.
KEGG pathway aplv00230
Class: Metabolism > Nucleotide metabolism
